Glycerol degradation via glycerol kinase pathway in Vagococcus salmoninarum

Class: Polyol metabolism. Proteins placed by automatic annotation (unreviewed entries).

Sub-pathway: sn-glycerol 3-phosphate from glycerol
Step 1 of 1: glycerol kinase (EC 2.7.1.30). Genes: glpK (CBF35_09425, A0A429ZM52), glpK (CBF35_09505, A0A429ZM79)
  glycerol + ATP = sn-glycerol 3-phosphate + ADP + H(+) [RHEA:21644]
